A KEGG organism pathway
Organism: Bos mutus (wild yak) (Eukaryotes > Animals > Mammals > Artiodactyla)
Projected from a reference pathway through KEGG orthologs, so not all of it need apply to this organism.

[Interactions and regulation (reference wiring, genes placed by orthology)]
  SP1 binds ZBTB17.
  CEBPA induces expression of PER2.
  LYL1 binds TCF3.
  SPI1 induces expression of CD14, ITGAM and 102280754 [FCGR1A].
  RXRA/RXRB/RXRG binds PPARG.
  SIN3A binds NCOR1.
  NFKBIZ binds NFKB1/RELA.

[Genes]
  HPGD (102269812): 15-hydroxyprostaglandin dehydrogenase [NAD(+)] isoform X1 [K00069; EC 1.1.1.141]
  FUT8 (102272152): fucosyltransferase 8 [K00717; EC 2.4.1.68]
  ELANE (102274925): elastase, neutrophil expressed [K01327; EC 3.4.21.37]
  PLAT (102281728): tissue-type plasminogen activator isoform X2 [K01343; EC 3.4.21.68]
  PLAU (102278255): urokinase-type plasminogen activator [K01348; EC 3.4.21.73]
  102285196: duodenase-1 [K01353; EC 3.4.21.79]
  GZMB (102285463): granzyme B [K01353; EC 3.4.21.79]
  102286892: mast cell protease 1A [K01353; EC 3.4.21.79]
  102287464: mast cell protease 3-like [K01353; EC 3.4.21.79]
  138984377: duodenase-1 [K01353; EC 3.4.21.79]
  MMP3 (102288330): stromelysin-1 [K01394; EC 3.4.24.17]
  MMP9 (102273141): matrix metalloproteinase-9 [K01403; EC 3.4.24.35]
  WNT16 (102274851): protein Wnt-16 [K01558]
  BAX (102279740): apoptosis regulator BAX isoform X1 [K02159]
  BCL2A1 (102280081): bcl-2-related protein A1 [K02162]
  CDK9 (102286246): cyclin dependent kinase 9 [K02211; EC 2.7.11.22, 2.7.11.23]
  NFKB1 (102286969): nuclear factor NF-kappa-B p105 subunit isoform X1 [K02580]
  NGFR (102269800): tumor necrosis factor receptor superfamily member 16 [K02583]
  PER2 (102272325): period circadian protein 2 [K02633]
  CD40 (102274192): tumor necrosis factor receptor superfamily member 5 isoform X2 [K03160]
  TRAF1 (102287586): TNF receptor-associated factor 1 isoform X1 [K03172]
  NTRK1 (102264869): high affinity nerve growth factor receptor isoform X1 [K03176; EC 2.7.10.1]
  ETV6 (102278763): ETS translocation variant 6/7 [K03211]
  POLK (102269608): DNA polymerase kappa isoform X1 [K03511; EC 2.7.7.7]
  PDGFA (102271219): platelet-derived growth factor subunit A isoform X1 [K04359]
  ELK4 (102279713): ETS domain-containing protein Elk-4 [K04376]
  MYC (102274304): LOW QUALITY PROTEIN: myc proto-oncogene protein [K04377]
  IL1R2 (102271891): interleukin 1 receptor type 2 [K04387]
  TGFBR2 (102267018): TGF-beta receptor type-2 [K04388; EC 2.7.11.30]
  CD14 (102270488): monocyte differentiation antigen CD14 isoform X1 [K04391]
  GADD45B (102266978): growth arrest and DNA damage-inducible protein GADD45 beta [K04402]
  GADD45G (102276116): growth arrest and DNA damage-inducible protein GADD45 gamma [K04402]
  GADD45A (102288000): growth arrest and DNA damage-inducible protein GADD45 alpha [K04402]
  TP53 (102272370): cellular tumor antigen p53 [K04451]
  DDIT3 (102284065): DNA damage inducible transcript 3 [K04452]
  DDIT3 (138983909): DNA damage-inducible transcript 3 protein [K04452]
  MAX (102288254): protein max isoform X1 [K04453]
  MEF2C (102286323): myocyte-specific enhancer factor 2C isoform X1 [K04454]
  102271380: bcl-2-like protein 1 [K04570]
  BCL2L1 (102277355): bcl-2-like protein 1 [K04570]
  NCOR1 (102267545): nuclear receptor corepressor 1 [K04650]
  SMAD1 (102266322): mothers against decapentaplegic homolog 1 [K04676]
  SP1 (102282294): Sp1 transcription factor [K04684]
  102270218: serine-protein kinase ATM [K04728; EC 2.7.11.1]
  ATM (102278968): serine-protein kinase ATM isoform X1 [K04728; EC 2.7.11.1]
  RELA (102268417): transcription factor p65 [K04735]
  IL3 (102275760): interleukin-3 [K04736]
  IL2RB (102284639): interleukin-2 receptor subunit beta [K05069]
  106700824: interleukin-2 receptor subunit beta-like [K05069]
  IGF1R (102278105): insulin-like growth factor 1 receptor [K05087; EC 2.7.10.1]
  CSF1R (102272280): macrophage colony-stimulating factor 1 receptor [K05090; EC 2.7.10.1]
  FLT3 (102272113): receptor-type tyrosine-protein kinase FLT3 isoform X1 [K05092; EC 2.7.10.1]
  FLT1 (102269660): vascular endothelial growth factor receptor 1 isoform X1 [K05096; EC 2.7.10.1]
  MET (102285634): hepatocyte growth factor receptor isoform X1 [K05099; EC 2.7.10.1]
  GRIA3 (102274060): glutamate ionotropic receptor AMPA type subunit 3 [K05199]
  IL6 (102287919): interleukin-6 [K05405]
  CD86 (102275701): T-lymphocyte activation antigen CD86 isoform X1 [K05413]
  CSF2 (102275474): granulocyte-macrophage colony-stimulating factor [K05427]
  IGF1 (102272009): insulin-like growth factor 1 isoform X3 [K05459]
  PTK2 (102280095): LOW QUALITY PROTEIN: focal adhesion kinase 1 [K05725; EC 2.7.10.2]
  PTCRA (102288012): pre T-cell antigen receptor alpha [K06056]
  HDAC1 (102265183): histone deacetylase 1 isoform X1 [K06067; EC 3.5.1.98]
  HDAC2 (102279602): histone deacetylase 2 [K06067; EC 3.5.1.98]
  ITGAM (102270519): integrin subunit alpha M [K06461]
  102280754: high affinity immunoglobulin gamma Fc receptor I [K06498]
  PROM1 (102278370): prominin-1 [K06532]
  TSPAN7 (102265851): tetraspanin 7 [K06571]
  ITGB7 (102285452): integrin beta-7 isoform X1 [K06590]
  CDKN2C (102272454): cyclin-dependent kinase 4 inhibitor C [K06622]
  CDKN1B (102276245): cyclin-dependent kinase inhibitor 1B [K06624]
  CDKN1A (102268672): cyclin-dependent kinase inhibitor 1 [K06625]
  CCNA2 (102274455): cyclin-A2 [K06627]
  CCNA1 (102276514): cyclin-A1 [K06627]
  MDM2 (102287490): E3 ubiquitin-protein ligase Mdm2 isoform X2 [K06643; EC 2.3.2.27]
  102268126: tyrosine-protein phosphatase non-receptor type substrate 1 [K06856]
  102283173: Ig heavy chain V region PJ14 [K06856]
  FOXO1 (102284612): forkhead box protein O1 [K07201]
  HHEX (102269887): homeobox protein HEX [K08024]
  RUNX1 (102282115): runt-related transcription factor 1 [K08367]
  RXRA (102265047): retinoic acid receptor RXR-alpha isoform X1 [K08524]
  RXRB (102286075): retinoid X receptor beta [K08525]
  RXRG (102276427): retinoid X receptor gamma [K08526]
  RARA (102274769): retinoic acid receptor alpha [K08527]
  PPARG (102265537): peroxisome proliferator activated receptor gamma [K08530]
  NR4A3 (102283394): nuclear receptor subfamily 4 group A member 3 [K08559]
  CDK14 (102269661): cyclin dependent kinase 14 [K08821; EC 2.7.11.22]
  BMP2K (102281679): BMP2 inducible kinase [K08854; EC 2.7.11.1]
  MAF (102266410): transcription factor Maf [K09035]
  ATF1 (102269716): activating transcription factor 1 [K09053]
  CEBPA (102264854): CCAAT/enhancer binding protein (C/EBP), alpha [K09055]
  TCF3 (102273101): transcription factor E2-alpha [K09063]
  TFE3 (102266511): transcription factor E3 [K09105]
  MYCN (102287886): N-myc proto-oncogene protein [K09109]
  KMT2A (102280025): lysine methyltransferase 2A [K09186; EC 2.1.1.354]
  WT1 (102275862): Wilms tumor protein 1 [K09234]
  REL (102281767): c-Rel proto-oncogene protein [K09254]
  RUNX2 (102275238): runt-related transcription factor 2 [K09278]
  HMGA2 (102268316): high mobility group AT-hook 2 [K09283]
  PAX8 (102284473): paired box protein 8 [K09293]
  ZEB1 (102279417): zinc finger homeobox protein 1 [K09299]
  ZEB1 (102287314): zinc finger E-box-binding homeobox 1 [K09299]
  TLX1 (102266122): T-cell leukemia homeobox protein 1 [K09340]
  PBX1 (102275855): PBX homeobox 1 [K09355]
  PAX7 (102264552): paired box protein 3/7 [K09381]
  PAX3 (102286803): paired box protein 3/7 [K09381]
  PAX5 (102265792): paired box protein 5 [K09383]
  ETV1 (102285828): ets translocation variant 1 [K09431]
  ERG (102286236): transcriptional regulator ERG [K09435]
  FLI1 (102266950): friend leukemia integration 1 transcription factor [K09436]
  FEV (102287386): ETS oncogene family protein FEV [K09437]
  SPI1 (102276379): transcription factor PU.1 [K09438]
  MITF (102281782): microphthalmia-associated transcription factor [K09455]
  TMPRSS2 (102273890): transmembrane protease, serine 2 [K09633; EC 3.4.21.122]
  CXCL8 (102268124): interleukin-8 [K10030]
  138988315: C-X-C motif chemokine 15-like [K10030]
  CEBPB (138990391): CCAAT/enhancer-binding protein beta [K10048]
  CEBPE (102276468): CCAAT/enhancer binding protein (C/EBP), epsilon [K10051]
  RUNX1T1 (102274988): CBFA2/RNUX1 translocation partner 1 [K10053]
  PML (102286043): E3 SUMO-protein ligase PML [K10054; EC 2.3.2.-]
  ZBTB16 (102277947): zinc finger and BTB domain-containing protein 16 [K10055]
  JUP (102264491): junction plakoglobin [K10056]
  IGFBP3 (102288361): insulin like growth factor binding protein 3 [K10138]
  DDB2 (102272760): DNA damage-binding protein 2 isoform X1 [K10140]
  CCND2 (102272576): G1/S-specific cyclin-D2 [K10151]
  ZBTB17 (102277651): zinc finger and BTB domain-containing protein 17 [K10500]
  MPO (102286491): myeloperoxidase [K10789; EC 1.11.2.2]
  H3-3B (102265286): H3 histone, family 3B [K11253]
  102265544: histone H3.3C [K11253]
  102268079: histone H3.3 [K11253]
  102269751: histone H3.3 [K11253]
  H3-3A (102271944): histone H3.3 [K11253]
  102274318: histone H3.3 [K11253]
  102275786: histone H3.1 [K11253]
  102276627: histone H3.3-like [K11253]
  102278872: histone H3.3 [K11253]
  H3C15 (102279049): histone H3 [K11253]
  H3C1 (102280001): histone H3.1 [K11253]
  H3-4 (102280012): histone H3.1 [K11253]
  102280563: uncharacterized LOC102280563 [K11253]
  102283658: histone H3.3 [K11253]
  102286562: histone H3.3C-like [K11253]
  138984887: histone H3.1 [K11253]
  SUPT3H (102275724): SPT3 homolog, SAGA and STAGA complex component [K11313]
  NSD2 (102264389): nuclear receptor binding SET domain protein 2 [K11424; EC 2.1.1.357]
  DOT1L (102280735): DOT1 like histone lysine methyltransferase [K11427; EC 2.1.1.360]
  KDM6A (102274742): lysine demethylase 6A [K11447; EC 1.14.11.68]
  138986345: lysine-specific demethylase 6A [K11447; EC 1.14.11.68]
  JMJD1C (102273244): jumonji domain-containing protein 1C [K11449; EC 1.14.11.-]
  BMI1 (102272593): BMI1 proto-oncogene, polycomb ring finger [K11459]
  SIN3A (102281687): paired amphipathic helix protein Sin3a [K11644]
  DDX5 (102276598): DEAD-box helicase 5 [K12823; EC 5.6.2.7]
  FUS (102271294): FUS RNA binding protein [K13098]
  PRCC (102288202): proline-rich protein PRCC [K13105]
  EWSR1 (102268101): RNA-binding protein EWS [K13209]
  BAK1 (102266544): bcl-2 homologous antagonist/killer [K14021]
  NFKBIZ (102286721): NF-kappa-B inhibitor zeta [K14242]
  TAF15 (102265249): TATA-box binding protein associated factor 15 [K14651]
  MEN1 (102272654): menin 1 [K14970]
  AFF1 (102276209): AF4/FMR2 family member 1 [K15184]
  MLLT1 (102275058): MLLT1, super elongation complex subunit [K15187]
  MLLT3 (102279656): MLLT3, super elongation complex subunit [K15187]
  CCNT1 (102264761): cyclin T1 [K15188]
  CCNT2 (102276481): cyclin T2 [K15188]
  SLC45A3 (102279428): solute carrier family 45 member 3 [K15379]
  ARNT2 (102277173): aryl hydrocarbon receptor nuclear translocator 2 [K15589]
  ETV4 (102267460): ets translocation variant 4 [K15592]
  ETV5 (102267487): ets translocation variant 5 [K15593]
  LYL1 (102277320): protein lyl-1 [K15604]
  KLF3 (102281152): krueppel-like factor 3 [K15605]
  TLX3 (102288032): T-cell leukemia homeobox protein 3 [K15607]
  PBX3 (102281798): pre-B-cell leukemia transcription factor 3 [K15610]
  LMO2 (102279809): rhombotin-2 [K15612]
  MEIS1 (102269356): homeobox protein Meis1 [K15613]
  SIX1 (102286068): homeobox protein SIX1 [K15614]
  SIX4 (102265493): homeobox protein SIX4 [K15615]
  EYA1 (102267455): EYA transcriptional coactivator and phosphatase 1 [K15616; EC 3.1.3.48]
  LDB1 (102276411): LIM domain-binding protein 1 [K15617]
  BCL6 (102283403): B-cell lymphoma 6 protein [K15618]
  SPINT1 (102265173): kunitz-type protease inhibitor 1 isoform X1 [K15619]
  BAIAP3 (102275461): BAI1-associated protein 3 [K15621]
  MLF1 (102266616): myeloid leukemia factor 1 [K15622]
  SS18L1 (102265132): protein SSXT [K15623]
  SS18 (102266970): protein SSXT [K15623]
  NUPR1 (102274564): nuclear protein 1 [K15626]
  ASPSCR1 (102287563): tether containing UBX domain for GLUT4 [K15627]
  BIRC3 (102269806): baculoviral IAP repeat-containing protein 3 [K16060]
  BIRC2 (102286771): baculoviral IAP repeat-containing protein 2 isoform X1 [K16060]
  HOXA10 (102282661): homrobox protein Hox-A10 [K17443]
  ID2 (102281000): DNA-binding protein inhibitor ID2 [K17693]
  DUSP6 (102282587): dual specificity protein phosphatase 6 [K21946; EC 3.1.3.16, 3.1.3.48]
  HOXA9 (102286312): homeobox protein Hox-A9 [K21950]
  HOXA11 (102282387): homeobox protein Hox-A11 [K21951]
  BCL11B (102269357): B-cell lymphoma/leukemia 11B [K22046]

This pathway is Transcriptional misregulation in cancer - Bos mutus (wild yak).
KEGG pathway bom05202
Class: Human Diseases > Cancer: overview
